A KEGG organism pathway
Organism: Flavobacterium dauae (Prokaryotes > Bacteria > Bacteroidota > Flavobacterium)
Projected from a reference pathway through KEGG orthologs, so not all of it need apply to this organism.

## Reactions
* L-Alanine <=> D-Alanine (R00401, EC 5.1.1.1). Catalysed by Alr-MurF fusion protein: NU10_12765.
* D-Alanine => D-Alanyl-D-alanine. ATP + 2 D-Alanine <=> ADP + Orthophosphate + D-Alanyl-D-alanine (R01150, EC 6.3.2.4). Catalysed by D-alanine-D-alanine ligase: NU10_05780.
* D-Glutamine => D-Glutamate. D-Glutamine + H2O <=> D-Glutamate + Ammonia (R01579, EC 3.5.1.2). Catalysed by glutaminase: glsA (NU10_11970).
* D-Glutamate => UDP-N-acetylmuramoyl-L-alanyl-D-glutamate. ATP + UDP-N-acetylmuramoyl-L-alanine + D-Glutamate <=> ADP + Orthophosphate + UDP-N-acetylmuramoyl-L-alanyl-D-glutamate (R02783, EC 6.3.2.9). Catalysed by UDP-N-acetylmuramoylalanine--D-glutamate ligase: murD (NU10_01355).
* L-Glutamate <=> D-Glutamate (R00260, EC 5.1.1.3). Catalysed by glutamate racemase: murI (NU10_10915).
* L-Ornithine <=> D-Ornithine (R00672, EC 5.1.1.12). Catalysed by ornithine racemase: NU10_03545.
* LL-2,6-Diaminoheptanedioate <=> meso-2,6-Diaminoheptanedioate (R02735, EC 5.1.1.7). Catalysed by diaminopimelate epimerase: dapF (NU10_02990).
* meso-2,6-Diaminoheptanedioate => L-Lysine. meso-2,6-Diaminoheptanedioate <=> L-Lysine + CO2 (R00451, EC 4.1.1.20). Catalysed by diaminopimelate decarboxylase: NU10_02355, lysA (NU10_07600).

The pathway described above: D-Amino acid metabolism - Flavobacterium dauae
KEGG pathway fda00470
Class: Metabolism > Metabolism of other amino acids
